Protein homeostasis > autophagy > initiation complex > kinase component ATG1
Lupinus albus, MapMan bin assignment (PLAZA 5.0)

Identifier: 19.3.1.1
Parent bin: Protein homeostasis > autophagy > initiation complex

Genes assigned to this bin (4):
- Lalb_Chr07g0193101
- Lalb_Chr12g0209491
- Lalb_Chr18g0044771
- Lalb_Chr23g0272531
